UMP biosynthesis via salvage pathway in Vibrio comitans NBRC 102076

Class: Pyrimidine metabolism. Proteins placed by automatic annotation (unreviewed entries).

Sub-pathway: UMP from uridine
Step 1 of 1: uridine/cytidine kinase (EC 2.7.1.48). Genes: udk (VCO01S_18470, A0A4Y3IP98)
  cytidine + ATP = CMP + ADP + H(+) [RHEA:24674]
  uridine + ATP = UMP + ADP + H(+) [RHEA:16825]

Sub-pathway: uracil from uridine (phosphorylase route)
Step 1 of 1: uridine phosphorylase (EC 2.4.2.3); pyrimidine-nucleoside phosphorylase (EC 2.4.2.2). Genes: udp (VCO01S_02160, A0A4Y3IHU9)
  uridine + phosphate = alpha-D-ribose 1-phosphate + uracil [RHEA:24388]

Sub-pathway: UMP from uracil
Step 1 of 1: uracil phosphoribosyltransferase (EC 2.4.2.9). Genes: upp (VCO01S_07050, A0A4Y3IKH9)
  UMP + diphosphate = 5-phospho-alpha-D-ribose 1-diphosphate + uracil [RHEA:13017]
